Folate biosynthesis - Rhodoferax koreensis
KEGG pathway rhy00790
Organism: Rhodoferax koreensis (Prokaryotes > Bacteria > Betaproteobacteria > Rhodoferax)
Projected from a reference pathway through KEGG orthologs, so not all of it need apply to this organism.
Class: Metabolism > Metabolism of cofactors and vitamins

[Tetrahydrofolate biosynthesis, GTP => THF (module M00126, complete in this genome)]
Step 1: GTP => Formamidopyrimidine nucleoside triphosphate. GTP + H2O <=> Formamidopyrimidine nucleoside triphosphate (R00428, EC 3.5.4.16). Catalysed by GTP cyclohydrolase IA: RD110_08280.
Step 2: Formamidopyrimidine nucleoside triphosphate => 2,5-Diaminopyrimidine nucleoside triphosphate. Formamidopyrimidine nucleoside triphosphate + H2O <=> 2,5-Diaminopyrimidine nucleoside triphosphate + Formate (R05046, EC 3.5.4.16). Catalysed by GTP cyclohydrolase IA: RD110_08280.
Step 3: 2,5-Diaminopyrimidine nucleoside triphosphate <=> 2,5-Diamino-6-(5'-triphosphoryl-3',4'-trihydroxy-2'-oxopentyl)-amino-4-oxopyrimidine (R05048, EC 3.5.4.16). Catalysed by GTP cyclohydrolase IA: RD110_08280.
Step 4: 2,5-Diamino-6-(5'-triphosphoryl-3',4'-trihydroxy-2'-oxopentyl)-amino-4-oxopyrimidine => 7,8-Dihydroneopterin 3'-triphosphate. 7,8-Dihydroneopterin 3'-triphosphate + H2O <=> 2,5-Diamino-6-(5'-triphosphoryl-3',4'-trihydroxy-2'-oxopentyl)-amino-4-oxopyrimidine (R04639, EC 3.5.4.16). Catalysed by GTP cyclohydrolase IA: RD110_08280.
Step 5: 7,8-Dihydroneopterin 3'-triphosphate => Dihydroneopterin phosphate. 7,8-Dihydroneopterin 3'-triphosphate + H2O <=> Dihydroneopterin phosphate + Diphosphate (R04638, EC 3.6.1.67). Catalysed by dihydroneopterin triphosphate diphosphatase: RD110_08265.
Step 6: Dihydroneopterin phosphate => 7,8-Dihydroneopterin. Reaction R04621. No gene is listed for this step.
Step 7: 7,8-Dihydroneopterin => 6-(Hydroxymethyl)-7,8-dihydropterin. 7,8-Dihydroneopterin <=> Glycolaldehyde + 6-(Hydroxymethyl)-7,8-dihydropterin (R03504, EC 4.1.2.25). Catalysed by 7,8-dihydroneopterin aldolase/epimerase/oxygenase: RD110_05460.
Step 8: 6-(Hydroxymethyl)-7,8-dihydropterin => 6-Hydroxymethyl-7,8-dihydropterin diphosphate. ATP + 6-(Hydroxymethyl)-7,8-dihydropterin <=> AMP + 6-Hydroxymethyl-7,8-dihydropterin diphosphate (R03503, EC 2.7.6.3). Catalysed by 2-amino-4-hydroxy-6-hydroxymethyldihydropteridine diphosphokinase: RD110_10030.
Step 9: From the product of step 7: 6-(Hydroxymethyl)-7,8-dihydropterin => Dihydropteroate. 6-(Hydroxymethyl)-7,8-dihydropterin + 4-Aminobenzoate <=> Dihydropteroate + H2O (R03066, EC 2.5.1.15). Catalysed by dihydropteroate synthase: RD110_19690.
Step 10: From the product of step 8: 6-Hydroxymethyl-7,8-dihydropterin diphosphate => Dihydropteroate. 6-Hydroxymethyl-7,8-dihydropterin diphosphate + 4-Aminobenzoate <=> Diphosphate + Dihydropteroate (R03067, EC 2.5.1.15). Catalysed by dihydropteroate synthase: RD110_19690.
Step 11: Dihydropteroate => Dihydrofolate. ATP + Dihydropteroate + L-Glutamate <=> ADP + Orthophosphate + Dihydrofolate (R02237, EC 6.3.2.12, 6.3.2.17). Catalysed by dihydrofolate synthase / folylpolyglutamate synthase: RD110_09265.
Step 12: Dihydrofolate <=> Tetrahydrofolate. Tetrahydrofolate + NAD+ <=> Dihydrofolate + NADH + H+ (R00936, EC 1.5.1.3). Catalysed by dihydrofolate reductase: RD110_09450. Alternatively: Tetrahydrofolate + NADP+ <=> Dihydrofolate + NADPH + H+ (R00939, EC 1.5.1.3). Catalysed by dihydrofolate reductase: RD110_09450.

[PreQ1 biosynthesis, GTP => 7-Aminomethyl-7-deazaguanine (module M00988, complete in this genome)]
Step 1: GTP => Formamidopyrimidine nucleoside triphosphate. Reaction R00428 (RD110_08280), as in step 1 of module M00126.
Step 2: Formamidopyrimidine nucleoside triphosphate => 2,5-Diaminopyrimidine nucleoside triphosphate. Reaction R05046 (RD110_08280), as in step 2 of module M00126.
Step 3: 2,5-Diaminopyrimidine nucleoside triphosphate => 2,5-Diamino-6-(5'-triphosphoryl-3',4'-trihydroxy-2'-oxopentyl)-amino-4-oxopyrimidine. Reaction R05048 (RD110_08280), as in step 3 of module M00126.
Step 4: 2,5-Diamino-6-(5'-triphosphoryl-3',4'-trihydroxy-2'-oxopentyl)-amino-4-oxopyrimidine => 7,8-Dihydroneopterin 3'-triphosphate. Reaction R04639 (RD110_08280), as in step 4 of module M00126.
Step 5: 7,8-Dihydroneopterin 3'-triphosphate => 6-Carboxy-5,6,7,8-tetrahydropterin. 7,8-Dihydroneopterin 3'-triphosphate + H2O <=> 6-Carboxy-5,6,7,8-tetrahydropterin + Acetaldehyde + Triphosphate (R09959, EC 4.1.2.50). Catalysed by 6-pyruvoyltetrahydropterin/6-carboxytetrahydropterin synthase: RD110_00115.
Step 6: 6-Carboxy-5,6,7,8-tetrahydropterin => 7-Carboxy-7-carbaguanine. 6-Carboxy-5,6,7,8-tetrahydropterin <=> 7-Carboxy-7-carbaguanine + Ammonia (R10002, EC 4.3.99.3). Catalysed by 7-carboxy-7-deazaguanine synthase: RD110_00110.
Step 7: 7-Carboxy-7-carbaguanine => 7-Cyano-7-carbaguanine. 2 ATP + Ammonia + 7-Carboxy-7-carbaguanine <=> 2 AMP + 2 Diphosphate + 7-Cyano-7-carbaguanine (R09978, EC 6.3.4.20). Catalysed by 7-cyano-7-deazaguanine synthase: RD110_17530.
Step 8: 7-Cyano-7-carbaguanine => 7-Aminomethyl-7-carbaguanine. 7-Aminomethyl-7-carbaguanine + 2 NADP+ <=> 7-Cyano-7-carbaguanine + 2 NADPH + 2 H+ (R07605, EC 1.7.1.13). Catalysed by 7-cyano-7-deazaguanine reductase: RD110_07535.

[Molybdenum cofactor biosynthesis, GTP => molybdenum cofactor (module M00880, complete in this genome)]
Step 1: GTP => (8S)-3',8-Cyclo-7,8-dihydroguanosine 5'-triphosphate. GTP + S-Adenosyl-L-methionine + Reduced acceptor <=> (8S)-3',8-Cyclo-7,8-dihydroguanosine 5'-triphosphate + 5'-Deoxyadenosine + L-Methionine + Acceptor (R09394, EC 4.1.99.22). Catalysed by GTP 3',8-cyclase: RD110_13065.
Step 2: (8S)-3',8-Cyclo-7,8-dihydroguanosine 5'-triphosphate => Precursor Z. (8S)-3',8-Cyclo-7,8-dihydroguanosine 5'-triphosphate + H2O <=> Precursor Z + Diphosphate (R11372, EC 4.6.1.17). Catalysed by cyclic pyranopterin monophosphate synthase: RD110_26335.
Step 3: Precursor Z => Molybdopterin. Precursor Z + 2 Thiocarboxy-[sulfur-carrier protein] <=> Molybdopterin + 2 Sulfur-carrier protein (R09395, EC 2.8.1.12). Catalysed by molybdopterin synthase catalytic subunit: RD110_07290.
Step 4: Molybdopterin => Adenylated molybdopterin. ATP + Molybdopterin <=> Diphosphate + Adenylated molybdopterin (R09726, EC 2.7.7.75). Catalysed by molybdopterin adenylyltransferase: RD110_09860.
Step 5: Adenylated molybdopterin => Molybdoenzyme molybdenum cofactor. Adenylated molybdopterin + Molybdate <=> Molybdoenzyme molybdenum cofactor + AMP + H2O (R09735, EC 2.10.1.1). Catalysed by molybdopterin molybdotransferase: RD110_07275.

[Further reactions]
- GTP => 2,5-Diamino-6-(5-phospho-D-ribosylamino)pyrimidin-4(3H)-one. GTP + 4 H2O <=> Formate + 2,5-Diamino-6-(5-phospho-D-ribosylamino)pyrimidin-4(3H)-one + 2 Orthophosphate (R00425, EC 3.5.4.25). Catalysed by 3,4-dihydroxy 2-butanone 4-phosphate synthase / GTP cyclohydrolase II: RD110_19000.
- 7,8-Dihydroneopterin 3'-triphosphate => 6-Pyruvoyltetrahydropterin. 7,8-Dihydroneopterin 3'-triphosphate <=> 6-Pyruvoyltetrahydropterin + Triphosphate (R04286, EC 4.2.3.12). Catalysed by 6-pyruvoyltetrahydropterin/6-carboxytetrahydropterin synthase: RD110_00115.
- 7,8-Dihydroneopterin => 7,8-Dihydroxanthopterin. 7,8-Dihydroneopterin + Oxygen <=> 7,8-Dihydroxanthopterin + Formate + Glycolaldehyde (R11037, EC 1.13.11.81). Catalysed by 7,8-dihydroneopterin aldolase/epimerase/oxygenase: RD110_05460.
- 7,8-Dihydroneopterin <=> 7,8-Dihydromonapterin (R11073, EC 5.1.99.8). Catalysed by 7,8-dihydroneopterin aldolase/epimerase/oxygenase: RD110_05460.
- Dihydrofolate <=> Folate. Dihydrofolate + NAD+ <=> Folate + NADH + H+ (R02235, EC 1.5.1.3). Catalysed by dihydrofolate reductase: RD110_09450.
- Folate => Tetrahydrofolate. Tetrahydrofolate + 2 NAD+ <=> Folate + 2 NADH + 2 H+ (R00937, EC 1.5.1.3). Catalysed by dihydrofolate reductase: RD110_09450.
- Tetrahydrofolate <=> THF-L-glutamate. ATP + Tetrahydrofolate + L-Glutamate <=> ADP + Orthophosphate + THF-L-glutamate (R00942, EC 6.3.2.17). Catalysed by dihydrofolate synthase / folylpolyglutamate synthase: RD110_09265.
- Folate => Tetrahydrofolate. Tetrahydrofolate + 2 NADP+ <=> Folate + 2 NADPH + 2 H+ (R00940, EC 1.5.1.3). Catalysed by dihydrofolate reductase: RD110_09450.
- Dihydrofolate <=> Folate. Dihydrofolate + NADP+ <=> Folate + NADPH + H+ (R02236, EC 1.5.1.3). Catalysed by dihydrofolate reductase: RD110_09450.
- Tetrahydrobiopterin => 4a-Hydroxytetrahydrobiopterin. L-Phenylalanine + Tetrahydrobiopterin + Oxygen <=> L-Tyrosine + 4a-Hydroxytetrahydrobiopterin (R07211, EC 1.14.16.1). Catalysed by phenylalanine-4-hydroxylase: RD110_24930.
- 4a-Hydroxytetrahydrobiopterin => Dihydrobiopterin. 4a-Hydroxytetrahydrobiopterin <=> Dihydrobiopterin + H2O (R04734, EC 4.2.1.96). Catalysed by 4a-hydroxytetrahydrobiopterin dehydratase: RD110_10225.
- 7,8-Dihydrobiopterin => Tetrahydrobiopterin. Tetrahydrobiopterin + NADP+ <=> 7,8-Dihydrobiopterin + NADPH + H+ (R11765, EC 1.5.1.3). Catalysed by dihydrofolate reductase: RD110_09450.
- Molybdoenzyme molybdenum cofactor => Guanylyl molybdenum cofactor. Molybdoenzyme molybdenum cofactor + GTP <=> Guanylyl molybdenum cofactor + Diphosphate (R11581, EC 2.7.7.77). Catalysed by molybdenum cofactor guanylyltransferase: RD110_13060.
- Molybdoenzyme molybdenum cofactor => Cytidylyl molybdenum cofactor. Molybdoenzyme molybdenum cofactor + CTP <=> Cytidylyl molybdenum cofactor + Diphosphate (R11582, EC 2.7.7.76). Catalysed by molybdenum cofactor cytidylyltransferase: RD110_13135.
- Chorismate => 4-Amino-4-deoxychorismate. Chorismate + L-Glutamine <=> 4-Amino-4-deoxychorismate + L-Glutamate (R01716, EC 2.6.1.85). Catalysed by para-aminobenzoate synthetase / 4-amino-4-deoxychorismate lyase: RD110_05370.
- 4-Amino-4-deoxychorismate => 4-Aminobenzoate. 4-Amino-4-deoxychorismate <=> 4-Aminobenzoate + Pyruvate (R05553, EC 4.1.3.38). Catalysed by para-aminobenzoate synthetase / 4-amino-4-deoxychorismate lyase: RD110_05370.
- THF-polyglutamate <=> THF-polyglutamate. ATP + THF-polyglutamate(n) + L-Glutamate <=> ADP + Orthophosphate + THF-polyglutamate(n+1) (R04241, EC 6.3.2.17). Catalysed by dihydrofolate synthase / folylpolyglutamate synthase: RD110_09265.

[Modules complete in this genome]
- Tetrahydrofolate biosynthesis, GTP => THF (M00126)
- Molybdenum cofactor biosynthesis, GTP => molybdenum cofactor (M00880)
- PreQ1 biosynthesis, GTP => 7-Aminomethyl-7-deazaguanine (M00988)
